Banf1
Organism: Mus musculus (translated from human by orthology)
Evidence: text mining, prediction, high-throughput screens or automatic expansion of pathway diagrams; not curated as such by hand
Identifier: O54962
Protein name: Barrier-to-autointegration factor

Text-mined or predicted regulation:
Ankle2 (Ankyrin repeat and LEM domain-containing protein 2) acts on Banf1 [Reactome; PMID 22770216]
Crx (Cone-rod homeobox protein) induces transcription of Banf1 [ExTRI; PMID 12215455]
Nono (Non-POU domain-containing octamer-binding protein) induces transcription of Banf1 [ExTRI; PMID 19759913]
Transcription factors without a cited paper, each regulates transcription of Banf1: Cebpa, Ctcf, Ets1, Hnf4a [PAZAR, DoRothEA confidence D]; Elf5, Elk1 [ReMap, DoRothEA confidence D]; Gabpa [ENCODE-proximal]
Phosphorylation at Thr2 by Ankle2 [Reactome; PMID 22770216]
Phosphorylation at Thr3 by Ankle2 [Reactome; PMID 22770216]
Phosphorylation at Ser4 by Ankle2 [Reactome; PMID 22770216]